Organism: Oncorhynchus mykiss. Proteins placed by automatic annotation (unreviewed entries).

Member: dihydropyrimidine dehydrogenase (NADP(+)) (EC 1.3.1.2). Genes: LOC110535495 (A0A8C7R384), LOC110530943 (A0A8C7VNN8)
  5,6-dihydrouracil + NADP(+) = uracil + NADPH + H(+) [RHEA:18093]
  5,6-dihydrothymine + NADP(+) = thymine + NADPH + H(+) [RHEA:58284]
Member: dihydropyrimidine dehydrogenase (NADP(+)) (EC 1.3.1.2). Genes: LOC110530943 (A0A8C7QFP2), LOC110535495 (A0A8C7VTF0)
  5,6-dihydrothymine + NADP(+) = thymine + NADPH + H(+) [RHEA:58284]
  5,6-dihydrouracil + NADP(+) = uracil + NADPH + H(+) [RHEA:18093]
Other members. Genes: LOC110530943 (A0A8K9V1P2)

Pathway: beta-alanine biosynthesis (amino-acid biosynthesis) in Oncorhynchus mykiss.
